MapMan bin: Protein modification > glycosylation > N-linked glycosylation > complex N-glycan maturation > alpha-1,3-fucosyltransferase
Species: Arabidopsis thaliana
Database: MapMan bin assignment (PLAZA 5.0)
Identifier: 18.1.1.6.8
Parent bin: Protein modification > glycosylation > N-linked glycosylation > complex N-glycan maturation

Genes assigned to this bin (2):
- FUT11 (fucosyltransferase 11)
- FUT12 (fucosyltransferase 12)
